Organism: Polynucleobacter campilacus. Proteins placed by automatic annotation (unreviewed entries).

Member: anhydro-N-acetylmuramic acid kinase (EC 2.7.1.170). Genes: anmK (CBI31_05410, A0A254PTA3)
  1,6-anhydro-N-acetyl-beta-muramate + ATP + H2O = N-acetyl-D-muramate 6-phosphate + ADP + H(+) [RHEA:24952]
Member: UDP-N-acetylmuramate L-alanyl-gamma-D-glutamyl-meso-2,6-diaminoheptanedioate ligase (EC 6.3.2.45). Genes: mpl (CBI31_07630, A0A254PV81)
  UDP-N-acetyl-alpha-D-muramate + L-alanyl-gamma-D-glutamyl-meso-2,6-diaminopimelate + ATP = UDP-N-acetyl-alpha-D-muramoyl-L-alanyl-gamma-D-glutamyl-meso-2,6-diaminopimelate + ADP + phosphate + H(+) [RHEA:29563]
Other members. Genes: nagZ (CBI31_00530, A0A254Q5J4)

Pathway: peptidoglycan recycling (cell wall biogenesis) in Polynucleobacter campilacus.
